One subsystem of EMBL GEMs Hydrogenophaga intermedia S1, a genome-scale metabolic model of Hydrogenophaga intermedia S1: 20 reactions and 7 genes.
The model file names no subsystems; reactions are grouped by the subsystem or pathway that their identifiers have in BiGG, VMH, KEGG or MetaCyc, so a group may be only a fragment of its pathway.

1. Ketogluconate transport via diffusion  extracellular to periplasm
   2-Dehydro-D-gluconate [extracellular space] ⇌ 2-Dehydro-D-gluconate [periplasm]

2. DHCINM transport via diffusion  extracellular to periplasm
   3,4-Dihydroxy-trans-cinnamate [extracellular space] ⇌ 3,4-Dihydroxy-trans-cinnamate [periplasm]

3. 3-methylbutanoic acid transport via diffusion (extracellular to periplasm)
   3-Methylbutanoic acid [extracellular space] ⇌ 3-Methylbutanoic acid [periplasm]
   Genes: WP_009517986.1 or WP_035621494.1

4. 3OXOADPt LPAREN ex RPAREN
   3-Oxoadipate [extracellular space] ⇌ 3-Oxoadipate [periplasm]

5. Benzaldehyde transport via diffusion (Extra-organism to periplasm)
   Benzaldehyde [periplasm] ⇌ Benzaldehyde [extracellular space]
   Genes: WP_009517986.1 or WP_035621494.1

6. Benzoate transport via diffusion (extracellular to periplasm)
   Benzoate [extracellular space] ⇌ Benzoate [periplasm]
   Genes: WP_009517986.1 or WP_035621494.1

7. CHOLS LPAREN ex RPAREN
   Choline sulfate [extracellular space] ⇌ Choline sulfate [periplasm]
   Genes: WP_009517384.1

8. Cromate transport via diffusion (extracellular to periplasm)
   Chromate [extracellular space] ⇌ Chromate [periplasm]
   Genes: WP_009517986.1 or WP_035621494.1

9. Fe-enterobactin transport via ton system (extracellular)
   Fe-enterobactin [extracellular space] + H+ [periplasm] → H+ [cytosol] + Fe-enterobactin [periplasm]

10. Ferulate transport via diffusion  extracellular to periplasm
   Ferulate [extracellular space] ⇌ Ferulate [periplasm]

11. Guanine transport via diffusion (extracellular to periplasm)
   Guanine [extracellular space] ⇌ Guanine [periplasm]
   Genes: WP_009517986.1 or WP_035621494.1

12. 4-hydroxyphenylacetate transport via diffusion (extracellular to periplasm)
   4-Hydroxyphenylacetate [extracellular space] ⇌ 4-Hydroxyphenylacetate [periplasm]
   Genes: WP_009520583.1

13. Isobutyrate transport via diffusion (extracellular to periplasm)
   Isobutyrate [extracellular space] ⇌ Isobutyrate [periplasm]
   Genes: WP_009517986.1 or WP_035621494.1

14. KDO(2)-lipid IV A transport via vector (periplasm to extracellular)
   KDO(2)-lipid IV(A) [periplasm] → KDO(2)-lipid IV(A) [extracellular space]

15. T4HCINNM transport via diffusion  extracellular to periplasm
   Trans 4 Hydroxycinnamate [extracellular space] ⇌ Trans 4 Hydroxycinnamate [periplasm]

16. Toluene  outer membrane porin transport
   Toluene [extracellular space] ⇌ Toluene [periplasm]
   Genes: WP_009517986.1 or WP_035621494.1

17. Novobiocin transport via diffusion (extracellular to periplasm)
   Novobiocin [extracellular space] ⇌ Novobiocin [periplasm]
   Genes: none (spontaneous)

18. Novobiocin transport via TolC system
   H+ [periplasm] + Novobiocin [periplasm] → H+ [cytosol] + Novobiocin [extracellular space]
   Genes: WP_009518023.1 and WP_009520362.1 and WP_009520363.1

19. Rifampin transport via diffusion (extracellular to periplasm)
   Rifampin [extracellular space] ⇌ Rifampin [periplasm]
   Genes: none (spontaneous)

20. Rifampin transport via TolC system
   H+ [periplasm] + Rifampin [periplasm] → H+ [cytosol] + Rifampin [extracellular space]
   Genes: WP_009518023.1 and WP_009520362.1 and WP_009520363.1

Subsystem: Transport, Outer Membrane